AMP biosynthesis via salvage pathway in Serinibacter arcticus

Class: Purine metabolism. Proteins placed by automatic annotation (unreviewed entries).

Sub-pathway: AMP from ADP
Step 1 of 1: adenylate kinase (EC 2.7.4.3). Genes: adk (C8046_07125, A0A2U1ZZU1), adk (SERN_0510, A0A4Z1E620)
  AMP + ATP = 2 ADP [RHEA:12973]

Sub-pathway: AMP from adenine
Step 1 of 1: adenine phosphoribosyltransferase (EC 2.4.2.7). Genes: apt (C8046_10065, A0A2U1ZVC5), apt (SERN_2815, A0A4Z1DZU7)
  AMP + diphosphate = 5-phospho-alpha-D-ribose 1-diphosphate + adenine [RHEA:16609]
